Organism: Brenneria corticis. Proteins placed by automatic annotation (unreviewed entries).

Sub-pathway: (S)-dihydroorotate from bicarbonate
Step 1 of 3: carbamoyl-phosphate synthase (glutamine-hydrolyzing) (EC 6.3.5.5); glutaminase (EC 3.5.1.2). Genes: carA (DDT56_08720, A0A2U1U583)
  hydrogencarbonate + L-glutamine + 2 ATP + H2O = carbamoyl phosphate + L-glutamate + 2 ADP + phosphate + 2 H(+) [RHEA:18633]
  L-glutamine + H2O = L-glutamate + NH4(+) [RHEA:15889]
Step 1 of 3: carbamoyl-phosphate synthase (glutamine-hydrolyzing) (EC 6.3.5.5); carbamoyl-phosphate synthase (ammonia) (EC 6.3.4.16). Genes: carB (DDT56_08725, A0A2U1U575)
  hydrogencarbonate + L-glutamine + 2 ATP + H2O = carbamoyl phosphate + L-glutamate + 2 ADP + phosphate + 2 H(+) [RHEA:18633]
  hydrogencarbonate + NH4(+) + 2 ATP = carbamoyl phosphate + 2 ADP + phosphate + 2 H(+) [RHEA:18029]
Step 2 of 3: aspartate carbamoyltransferase (EC 2.1.3.2). Genes: pyrB (DDT56_20935, A0A2U1TNJ5)
  carbamoyl phosphate + L-aspartate = N-carbamoyl-L-aspartate + phosphate + H(+) [RHEA:20013]
Step 3 of 3: dihydroorotase (EC 3.5.2.3). Genes: pyrC (DDT56_19355, A0A2U1TQ32)
  (S)-dihydroorotate + H2O = N-carbamoyl-L-aspartate + H(+) [RHEA:24296]

Sub-pathway: orotate from (S)-dihydroorotate (quinone route)
Step 1 of 1: dihydroorotate dehydrogenase (quinone) (EC 1.3.5.2). Genes: pyrD (DDT56_06935, A0A2U1U6J3)
  (S)-dihydroorotate + a quinone = orotate + a quinol [RHEA:30187]

Sub-pathway: UMP from orotate
Step 1 of 2: orotate phosphoribosyltransferase (EC 2.4.2.10). Genes: pyrE (DDT56_01555, A0A2U1UDD6)
  orotidine 5'-phosphate + diphosphate = orotate + 5-phospho-alpha-D-ribose 1-diphosphate [RHEA:10380]
Step 2 of 2: orotidine-5'-phosphate decarboxylase (EC 4.1.1.23). Genes: pyrF (DDT56_09850, A0A2U1U3Z0)
  orotidine 5'-phosphate + H(+) = UMP + CO2 [RHEA:11596]

Not placed at a step:
Other members. Genes: DDT56_10105 (A0A2U1U451)

Pathway: UMP biosynthesis via de novo pathway (pyrimidine metabolism) in Brenneria corticis.
